Pathway: Pinene, camphor and geraniol degradation - Aneurinibacillus sp. XH2
KEGG pathway anx00907
Organism: Aneurinibacillus sp. XH2 (Prokaryotes > Bacteria > Bacilli > Aneurinibacillus)
The steps and any description are KEGG's general ones. This genome's genes are matched to them by orthology.
Class: Metabolism > Metabolism of terpenoids and polyketides

Reactions:
7-Methyl-3-oxo-6-octenoyl-CoA => 5-Methylhex-4-enoyl-CoA. 7-Methyl-3-oxo-6-octenoyl-CoA + CoA <=> 5-Methylhex-4-enoyl-CoA + Acetyl-CoA (R08091, EC 2.3.1.16). Catalysed by acetyl-CoA acyltransferase: ACH33_10900.
(2E)-5-Methylhexa-2,4-dienoyl-CoA => 3-Hydroxy-5-methylhex-4-enoyl-CoA. (2E)-5-Methylhexa-2,4-dienoyl-CoA + H2O <=> 3-Hydroxy-5-methylhex-4-enoyl-CoA (R08093, EC 4.2.1.17). Catalysed by enoyl-CoA hydratase: ACH33_08105.
5-Methyl-3-oxo-4-hexenoyl-CoA => 3-Methylcrotonyl-CoA. 5-Methyl-3-oxo-4-hexenoyl-CoA + CoA <=> 3-Methylcrotonyl-CoA + Acetyl-CoA (R08095, EC 2.3.1.16). Catalysed by acetyl-CoA acyltransferase: ACH33_10900.
cis-2-Methyl-5-isopropylhexa-2,5-dienoyl-CoA => 3-Hydroxy-2,6-dimethyl-5-methylene-heptanoyl-CoA. cis-2-Methyl-5-isopropylhexa-2,5-dienoyl-CoA + H2O <=> 3-Hydroxy-2,6-dimethyl-5-methylene-heptanoyl-CoA (R06411, EC 4.2.1.17). Catalysed by enoyl-CoA hydratase: ACH33_08105.
trans-2-Methyl-5-isopropylhexa-2,5-dienoyl-CoA => 3-Hydroxy-2,6-dimethyl-5-methylene-heptanoyl-CoA. trans-2-Methyl-5-isopropylhexa-2,5-dienoyl-CoA + H2O <=> 3-Hydroxy-2,6-dimethyl-5-methylene-heptanoyl-CoA (R06412, EC 4.2.1.17). Catalysed by enoyl-CoA hydratase: ACH33_08105.
